oleate biosynthesis IV (anaerobic) in Hypericibacter adhaerens
Subsystem of Hypericibacter-adhaerens (paromita98/RECONSTRUCTION-OF-GENOME-SCALE-METABOLIC-MODEL), a genome-scale metabolic model of Hypericibacter adhaerens. It holds 57 reactions and 16 genes.

reaction | equation | compartment | EC | gene rule | PMID
Dodecanoyl-[acyl-carrier protein]:malonyl-CoA C-acyltransferase(decarboxylating, oxoacyl- and enoyl-reducing) | H+ + NADH + (2E)-Dodecenoyl-[acp] => NAD + Dodecanoyl-ACP | cytosol | 2.3.1.86 | NZ_CP042582_1_1697096_1695576 or NZ_CP042582_1_1995473_1993839 or NZ_CP042582_1_2421667_2423262 or NZ_CP042582_1_289610_288066 or NZ_CP042582_1_3287269_3285674 or NZ_CP042582_1_4193535_4194311 or NZ_CP042582_1_4995552_4996958 or NZ_CP042582_1_5306979_5308640 or NZ_CP042582_1_5761636_5760167 or NZ_CP042582_1_972884_972138 | -
dodecanoyl-[acyl-carrier-protein]:malonyl-[acyl-carrier-protein] C-acyltransferase (decarboxylating) | H+ + Dodecanoyl-ACP + Malonyl-acyl-carrierprotein- => CO2 + 3-oxotetradecanoyl-acp + ACP | cytosol | 2.3.1.179, 2.3.1.41 | NZ_CP042582_1_1431683_1432903 or NZ_CP042582_1_1697096_1695576 or NZ_CP042582_1_1912741_1911539 or NZ_CP042582_1_1995473_1993839 or NZ_CP042582_1_2421667_2423262 or NZ_CP042582_1_289610_288066 or NZ_CP042582_1_3019365_3018400 or NZ_CP042582_1_3287269_3285674 or NZ_CP042582_1_3325721_3324504 or NZ_CP042582_1_3498466_3497210 or NZ_CP042582_1_4995552_4996958 or NZ_CP042582_1_5306979_5308640 or NZ_CP042582_1_5761636_5760167 | -
(3R)-3-Hydroxytetradecanoyl-[acyl-carrier-protein]:NADP+ oxidoreductase | NADP + HMA <=> H+ + NADPH + 3-oxotetradecanoyl-acp | cytosol | 2.3.1.86 | NZ_CP042582_1_1697096_1695576 or NZ_CP042582_1_1995473_1993839 or NZ_CP042582_1_2421667_2423262 or NZ_CP042582_1_289610_288066 or NZ_CP042582_1_3287269_3285674 or NZ_CP042582_1_3499693_3498959 or NZ_CP042582_1_4995552_4996958 or NZ_CP042582_1_5306979_5308640 or NZ_CP042582_1_5761636_5760167 | -
(3R)-3-Hydroxybutanoyl-[acyl-carrier-protein] hydro-lyase | (R)-3-Hydroxybutanoyl-[acyl-carrier protein] => H2O + But-2-enoyl-[acyl-carrier protein] | cytosol | 4.2.1.59, 4.2.1.58, 4.2.1.60, 4.2.1.61 | - | -
Butyryl-[acyl-carrier protein]:malonyl-CoA C-acyltransferase(decarboxylating, oxoacyl- and enoyl-reducing) | H+ + NADH + But-2-enoyl-[acyl-carrier protein] => NAD + Butyryl-ACP | cytosol | 2.3.1.86 | NZ_CP042582_1_1697096_1695576 or NZ_CP042582_1_1995473_1993839 or NZ_CP042582_1_2421667_2423262 or NZ_CP042582_1_289610_288066 or NZ_CP042582_1_3287269_3285674 or NZ_CP042582_1_4193535_4194311 or NZ_CP042582_1_4995552_4996958 or NZ_CP042582_1_5306979_5308640 or NZ_CP042582_1_5761636_5760167 or NZ_CP042582_1_972884_972138 | -
butyryl-[acyl-carrier protein]:malonyl-[acyl-carrier-protein] C-acyltransferase (decarboxylating) | H+ + Butyryl-ACP + Malonyl-acyl-carrierprotein- => CO2 + 3-Oxohexanoyl-[acp] + ACP | cytosol | 2.3.1.179, 2.3.1.41 | NZ_CP042582_1_1431683_1432903 or NZ_CP042582_1_1697096_1695576 or NZ_CP042582_1_1912741_1911539 or NZ_CP042582_1_1995473_1993839 or NZ_CP042582_1_2421667_2423262 or NZ_CP042582_1_289610_288066 or NZ_CP042582_1_3019365_3018400 or NZ_CP042582_1_3287269_3285674 or NZ_CP042582_1_3325721_3324504 or NZ_CP042582_1_3498466_3497210 or NZ_CP042582_1_4995552_4996958 or NZ_CP042582_1_5306979_5308640 or NZ_CP042582_1_5761636_5760167 | -
(3R)-3-Hydroxyhexanoyl-[acyl-carrier-protein]:NADP+ oxidoreductase | NADP + D-3-Hydroxyhexanoyl-[acp] <=> H+ + NADPH + 3-Oxohexanoyl-[acp] | cytosol | 2.3.1.86 | NZ_CP042582_1_1697096_1695576 or NZ_CP042582_1_1995473_1993839 or NZ_CP042582_1_2421667_2423262 or NZ_CP042582_1_289610_288066 or NZ_CP042582_1_3287269_3285674 or NZ_CP042582_1_3499693_3498959 or NZ_CP042582_1_4995552_4996958 or NZ_CP042582_1_5306979_5308640 or NZ_CP042582_1_5761636_5760167 | -
3-hydroxyacyl-[acyl-carrier-protein] dehydratase (n-C4:0) | (R)-3-Hydroxyacyl-[acyl-carrier protein] <=> H2O + But-2-enoyl-[acyl-carrier protein] | cytosol | 4.2.1.59, 4.2.1.58, 4.2.1.60, 4.2.1.61 | - | -
(3R)-3-Hydroxybutanoyl-[acyl-carrier-protein] hydro-lyase | D-3-Hydroxyhexanoyl-[acp] <=> H2O + (2E)-Hexenoyl-[acp] | cytosol | 2.3.1.86 | NZ_CP042582_1_1697096_1695576 or NZ_CP042582_1_1995473_1993839 or NZ_CP042582_1_2421667_2423262 or NZ_CP042582_1_289610_288066 or NZ_CP042582_1_3287269_3285674 or NZ_CP042582_1_4995552_4996958 or NZ_CP042582_1_5306979_5308640 or NZ_CP042582_1_5761636_5760167 | -
Hexanoyl-[acyl-carrier protein]:malonyl-CoA C-acyltransferase(decarboxylating, oxoacyl- and enoyl-reducing) | H+ + NADH + (2E)-Hexenoyl-[acp] => NAD + Hexanoyl-ACP | cytosol | 2.3.1.86 | NZ_CP042582_1_1697096_1695576 or NZ_CP042582_1_1995473_1993839 or NZ_CP042582_1_2421667_2423262 or NZ_CP042582_1_289610_288066 or NZ_CP042582_1_3287269_3285674 or NZ_CP042582_1_4193535_4194311 or NZ_CP042582_1_4995552_4996958 or NZ_CP042582_1_5306979_5308640 or NZ_CP042582_1_5761636_5760167 or NZ_CP042582_1_972884_972138 | -
hexanoyl-[acyl-carrier protein]:malonyl-[acyl-carrier-protein] C-acyltransferase (decarboxylating) | H+ + Hexanoyl-ACP + Malonyl-acyl-carrierprotein- => CO2 + 3-oxooctanoyl-acp + ACP | cytosol | 2.3.1.179, 2.3.1.41 | NZ_CP042582_1_1431683_1432903 or NZ_CP042582_1_1697096_1695576 or NZ_CP042582_1_1912741_1911539 or NZ_CP042582_1_1995473_1993839 or NZ_CP042582_1_2421667_2423262 or NZ_CP042582_1_289610_288066 or NZ_CP042582_1_3019365_3018400 or NZ_CP042582_1_3287269_3285674 or NZ_CP042582_1_3325721_3324504 or NZ_CP042582_1_3498466_3497210 or NZ_CP042582_1_4995552_4996958 or NZ_CP042582_1_5306979_5308640 or NZ_CP042582_1_5761636_5760167 | -
(3R)-3-Hydroxyoctanoyl-[acyl-carrier-protein]:NADP+ oxidoreductase | NADP + (R)-3-Hydroxyoctanoyl-[acyl-carrier protein] <=> H+ + NADPH + 3-oxooctanoyl-acp | cytosol | 2.3.1.86 | NZ_CP042582_1_1697096_1695576 or NZ_CP042582_1_1995473_1993839 or NZ_CP042582_1_2421667_2423262 or NZ_CP042582_1_289610_288066 or NZ_CP042582_1_3287269_3285674 or NZ_CP042582_1_3499693_3498959 or NZ_CP042582_1_4995552_4996958 or NZ_CP042582_1_5306979_5308640 or NZ_CP042582_1_5761636_5760167 | -
(3R)-3-Hydroxypalmitoyl-[acyl-carrier-protein] hydro-lyase | R-3-hydroxypalmitoyl-acyl-carrierprotein- <=> H2O + (2E)-Hexadecenoyl-[acp] | cytosol | 2.3.1.86 | NZ_CP042582_1_1697096_1695576 or NZ_CP042582_1_1995473_1993839 or NZ_CP042582_1_2421667_2423262 or NZ_CP042582_1_289610_288066 or NZ_CP042582_1_3287269_3285674 or NZ_CP042582_1_4995552_4996958 or NZ_CP042582_1_5306979_5308640 or NZ_CP042582_1_5761636_5760167 | -
Hexadecanoyl-[acyl-carrier protein]:malonyl-CoA C-acyltransferase(decarboxylating, oxoacyl- and enoyl-reducing) | H+ + NADH + (2E)-Hexadecenoyl-[acp] => NAD + hexadecanoyl-acp | cytosol | 2.3.1.86 | NZ_CP042582_1_1697096_1695576 or NZ_CP042582_1_1995473_1993839 or NZ_CP042582_1_2421667_2423262 or NZ_CP042582_1_289610_288066 or NZ_CP042582_1_3287269_3285674 or NZ_CP042582_1_4193535_4194311 or NZ_CP042582_1_4995552_4996958 or NZ_CP042582_1_5306979_5308640 or NZ_CP042582_1_5761636_5760167 or NZ_CP042582_1_972884_972138 | -
trans hexadecenoyl-[acp] reductase | H+ + NADH + (2E)-Hexadecenoyl-[acp] => NAD + Palmitoyl-ACP | cytosol | 1.3.1.9 | NZ_CP042582_1_4193535_4194311 or NZ_CP042582_1_972884_972138 | -
3-oxoacyl-[acyl-carrier-protein] synthase (n-C18:0) | H+ + Malonyl-acyl-carrierprotein- + Palmitoyl-ACP => CO2 + ACP + 3-Oxooctadecanoyl-[acyl-carrier protein] | cytosol | 2.3.1.179, 2.3.1.41 | NZ_CP042582_1_1431683_1432903 or NZ_CP042582_1_1912741_1911539 or NZ_CP042582_1_3325721_3324504 or NZ_CP042582_1_3498466_3497210 | -
3-oxoacyl-[acyl-carrier-protein] reductase (n-C18:0) | H+ + NADPH + 3-Oxooctadecanoyl-[acyl-carrier protein] <=> NADP + R-3-Hydroxyoctadecanoyl-acyl-carrierprotein- | cytosol | 1.1.1.100 | NZ_CP042582_1_3499693_3498959 | -
3-hydroxyacyl-[acyl-carrier-protein] dehydratase (n-C18:0) | R-3-Hydroxyoctadecanoyl-acyl-carrierprotein- => H2O + trans-octadec-2-enoyl-[acyl-carrier protein] | cytosol | 4.2.1.59, 4.2.1.58, 4.2.1.60, 4.2.1.61 | - | -
(3R)-3-Hydroxybutanoyl-[acyl-carrier-protein] hydro-lyase | (R)-3-Hydroxyoctanoyl-[acyl-carrier protein] => H2O + (2E)-Octenoyl-[acp] | cytosol | 2.3.1.86 | NZ_CP042582_1_1697096_1695576 or NZ_CP042582_1_1995473_1993839 or NZ_CP042582_1_2421667_2423262 or NZ_CP042582_1_289610_288066 or NZ_CP042582_1_3287269_3285674 or NZ_CP042582_1_4995552_4996958 or NZ_CP042582_1_5306979_5308640 or NZ_CP042582_1_5761636_5760167 | -
Octanoyl-[acyl-carrier protein]:malonyl-CoA C-acyltransferase(decarboxylating, oxoacyl- and enoyl-reducing) | H+ + NADH + (2E)-Octenoyl-[acp] => NAD + Octanoyl-ACP | cytosol | 2.3.1.86 | NZ_CP042582_1_1697096_1695576 or NZ_CP042582_1_1995473_1993839 or NZ_CP042582_1_2421667_2423262 or NZ_CP042582_1_289610_288066 or NZ_CP042582_1_3287269_3285674 or NZ_CP042582_1_4193535_4194311 or NZ_CP042582_1_4995552_4996958 or NZ_CP042582_1_5306979_5308640 or NZ_CP042582_1_5761636_5760167 or NZ_CP042582_1_972884_972138 | -
Octanoyl-[acyl-carrier protein]:malonyl-[acyl-carrier-protein] C-acyltransferase (decarboxylating) | H+ + Octanoyl-ACP + Malonyl-acyl-carrierprotein- => CO2 + 3-oxodecanoyl-acp + ACP | cytosol | 2.3.1.179, 2.3.1.41 | NZ_CP042582_1_1431683_1432903 or NZ_CP042582_1_1697096_1695576 or NZ_CP042582_1_1912741_1911539 or NZ_CP042582_1_1995473_1993839 or NZ_CP042582_1_2421667_2423262 or NZ_CP042582_1_289610_288066 or NZ_CP042582_1_3019365_3018400 or NZ_CP042582_1_3287269_3285674 or NZ_CP042582_1_3325721_3324504 or NZ_CP042582_1_3498466_3497210 or NZ_CP042582_1_4995552_4996958 or NZ_CP042582_1_5306979_5308640 or NZ_CP042582_1_5761636_5760167 | -
(3R)-3-Hydroxydecanoyl-[acyl-carrier-protein]:NADP+ oxidoreductase | H+ + NADPH + 3-oxodecanoyl-acp => NADP + (R)-3-Hydroxydecanoyl-[acyl-carrier protein] | cytosol | 2.3.1.86 | NZ_CP042582_1_1697096_1695576 or NZ_CP042582_1_1995473_1993839 or NZ_CP042582_1_2421667_2423262 or NZ_CP042582_1_289610_288066 or NZ_CP042582_1_3287269_3285674 or NZ_CP042582_1_3499693_3498959 or NZ_CP042582_1_4995552_4996958 or NZ_CP042582_1_5306979_5308640 or NZ_CP042582_1_5761636_5760167 | -
(3R)-3-Hydroxybutanoyl-[acyl-carrier-protein] hydro-lyase | (R)-3-Hydroxydecanoyl-[acyl-carrier protein] <=> H2O + (2E)-Decenoyl-[acp] | cytosol | 2.3.1.86 | NZ_CP042582_1_1697096_1695576 or NZ_CP042582_1_1995473_1993839 or NZ_CP042582_1_2421667_2423262 or NZ_CP042582_1_289610_288066 or NZ_CP042582_1_3287269_3285674 or NZ_CP042582_1_4995552_4996958 or NZ_CP042582_1_5306979_5308640 or NZ_CP042582_1_5761636_5760167 | -
Decanoyl-[acyl-carrier protein]:malonyl-CoA C-acyltransferase(decarboxylating, oxoacyl- and enoyl-reducing) | H+ + NADH + (2E)-Decenoyl-[acp] => NAD + Decanoyl-ACP | cytosol | 2.3.1.86 | NZ_CP042582_1_1697096_1695576 or NZ_CP042582_1_1995473_1993839 or NZ_CP042582_1_2421667_2423262 or NZ_CP042582_1_289610_288066 or NZ_CP042582_1_3287269_3285674 or NZ_CP042582_1_4193535_4194311 or NZ_CP042582_1_4995552_4996958 or NZ_CP042582_1_5306979_5308640 or NZ_CP042582_1_5761636_5760167 or NZ_CP042582_1_972884_972138 | -
Decanoyl-[acyl-carrier protein]:malonyl-[acyl-carrier-protein] C-acyltransferase (decarboxylating) | H+ + Decanoyl-ACP + Malonyl-acyl-carrierprotein- => CO2 + 3-oxododecanoyl-acp + ACP | cytosol | 2.3.1.179, 2.3.1.41 | NZ_CP042582_1_1431683_1432903 or NZ_CP042582_1_1697096_1695576 or NZ_CP042582_1_1912741_1911539 or NZ_CP042582_1_1995473_1993839 or NZ_CP042582_1_2421667_2423262 or NZ_CP042582_1_289610_288066 or NZ_CP042582_1_3019365_3018400 or NZ_CP042582_1_3287269_3285674 or NZ_CP042582_1_3325721_3324504 or NZ_CP042582_1_3498466_3497210 or NZ_CP042582_1_4995552_4996958 or NZ_CP042582_1_5306979_5308640 or NZ_CP042582_1_5761636_5760167 | -
(3R)-3-Hydroxydodecanoyl-[acyl-carrier-protein]:NADP+ oxidoreductase | NADP + D-3-Hydroxydodecanoyl-[acp] <=> H+ + NADPH + 3-oxododecanoyl-acp | cytosol | 2.3.1.86 | NZ_CP042582_1_1697096_1695576 or NZ_CP042582_1_1995473_1993839 or NZ_CP042582_1_2421667_2423262 or NZ_CP042582_1_289610_288066 or NZ_CP042582_1_3287269_3285674 or NZ_CP042582_1_3499693_3498959 or NZ_CP042582_1_4995552_4996958 or NZ_CP042582_1_5306979_5308640 or NZ_CP042582_1_5761636_5760167 | -
(3R)-3-Hydroxypalmitoyl-[acyl-carrier-protein] hydro-lyase | HMA <=> H2O + (2E)-Tetradecenoyl-[acp] | cytosol | 2.3.1.86 | NZ_CP042582_1_1697096_1695576 or NZ_CP042582_1_1995473_1993839 or NZ_CP042582_1_2421667_2423262 or NZ_CP042582_1_289610_288066 or NZ_CP042582_1_3287269_3285674 or NZ_CP042582_1_4995552_4996958 or NZ_CP042582_1_5306979_5308640 or NZ_CP042582_1_5761636_5760167 | -
Tetradecanoyl-[acyl-carrier protein]:malonyl-CoA C-acyltransferase(decarboxylating, oxoacyl- and enoyl-reducing) | H+ + NADH + (2E)-Tetradecenoyl-[acp] => NAD + Myristoyl-ACP | cytosol | 2.3.1.86 | NZ_CP042582_1_1697096_1695576 or NZ_CP042582_1_1995473_1993839 or NZ_CP042582_1_2421667_2423262 or NZ_CP042582_1_289610_288066 or NZ_CP042582_1_3287269_3285674 or NZ_CP042582_1_4193535_4194311 or NZ_CP042582_1_4995552_4996958 or NZ_CP042582_1_5306979_5308640 or NZ_CP042582_1_5761636_5760167 or NZ_CP042582_1_972884_972138 | -
Tetradecanoyl-[acyl-carrier protein]:malonyl-[acyl-carrier-protein] C-acyltransferase (decarboxylating) | H+ + Myristoyl-ACP + Malonyl-acyl-carrierprotein- => CO2 + 3-oxohexadecanoyl-acp + ACP | cytosol | 2.3.1.179, 2.3.1.41 | NZ_CP042582_1_1431683_1432903 or NZ_CP042582_1_1697096_1695576 or NZ_CP042582_1_1912741_1911539 or NZ_CP042582_1_1995473_1993839 or NZ_CP042582_1_2421667_2423262 or NZ_CP042582_1_289610_288066 or NZ_CP042582_1_3019365_3018400 or NZ_CP042582_1_3287269_3285674 or NZ_CP042582_1_3325721_3324504 or NZ_CP042582_1_3498466_3497210 or NZ_CP042582_1_4995552_4996958 or NZ_CP042582_1_5306979_5308640 or NZ_CP042582_1_5761636_5760167 | -
(3R)-3-Hydroxypalmitoyl-[acyl-carrier-protein]:NADP+ oxidoreductase | NADP + R-3-hydroxypalmitoyl-acyl-carrierprotein- <=> H+ + NADPH + 3-oxohexadecanoyl-acp | cytosol | 2.3.1.86 | NZ_CP042582_1_1697096_1695576 or NZ_CP042582_1_1995473_1993839 or NZ_CP042582_1_2421667_2423262 or NZ_CP042582_1_289610_288066 or NZ_CP042582_1_3287269_3285674 or NZ_CP042582_1_3499693_3498959 or NZ_CP042582_1_4995552_4996958 or NZ_CP042582_1_5306979_5308640 or NZ_CP042582_1_5761636_5760167 | -
(3R)-3-Hydroxybutanoyl-[acyl-carrier protein]:NADP+ oxidoreductase | NADP + (R)-3-Hydroxybutanoyl-[acyl-carrier protein] <=> H+ + NADPH + Acetoacetyl-ACP | cytosol | 2.3.1.86 | NZ_CP042582_1_1697096_1695576 or NZ_CP042582_1_1995473_1993839 or NZ_CP042582_1_2421667_2423262 or NZ_CP042582_1_289610_288066 or NZ_CP042582_1_3287269_3285674 or NZ_CP042582_1_3499693_3498959 or NZ_CP042582_1_4995552_4996958 or NZ_CP042582_1_5306979_5308640 or NZ_CP042582_1_5761636_5760167 | -
acyl-[acyl-carrier-protein]:NAD+ oxidoreductase | H+ + NADH + trans-2,3-Dehydroacyl-[acyl-carrier protein] => NAD + Acyl-[acyl-carrier protein] | cytosol | 1.3.1.9 | NZ_CP042582_1_4193535_4194311 or NZ_CP042582_1_972884_972138 | -
(3R)-3-Hydroxypalmitoyl-[acyl-carrier protein] hydro-lyase | R-3-hydroxypalmitoyl-acyl-carrierprotein- <=> H2O + 2-Hexadecenoyl-[acyl-carrier protein] | cytosol | 4.2.1.59, 4.2.1.58, 4.2.1.60, 4.2.1.61 | - | -
rxn07579 | H+ + NADH + (2E)-Octadecenoyl-[acp] => NAD + Stearoyl-[acyl-carrier protein] | cytosol | 1.3.1.9 | NZ_CP042582_1_4193535_4194311 or NZ_CP042582_1_972884_972138 | -
3-oxoacyl-[acyl-carrier-protein] synthase (n-C12:1) | H+ + Malonyl-acyl-carrierprotein- + cis-dec-3-enoyl-[acyl-carrier protein] => CO2 + ACP + 3-oxo-cis-dodec-5-enoyl-[acyl-carrier protein] | cytosol | 2.3.1.179, 2.3.1.41 | NZ_CP042582_1_1431683_1432903 or NZ_CP042582_1_1912741_1911539 or NZ_CP042582_1_3325721_3324504 or NZ_CP042582_1_3498466_3497210 | -
3-oxoacyl-[acyl-carrier-protein] reductase (n-C12:1) | H+ + NADPH + 3-oxo-cis-dodec-5-enoyl-[acyl-carrier protein] <=> NADP + (R)-3-hydroxy-cis-dodec-5-enoyl-[acyl-carrier protein] | cytosol | 1.1.1.100 | NZ_CP042582_1_3499693_3498959 | -
3-hydroxyacyl-[acyl-carrier-protein] dehydratase (n-C12:1) | (R)-3-hydroxy-cis-dodec-5-enoyl-[acyl-carrier protein] => H2O + trans-3-cis-5-dodecenoyl-[acyl-carrier protein] | cytosol | 4.2.1.59, 4.2.1.58, 4.2.1.60, 4.2.1.61 | - | -
enoyl-[acyl-carrier-protein] reductase (NADH) (n-C12:1) | H+ + NADH + trans-3-cis-5-dodecenoyl-[acyl-carrier protein] <=> NAD + cis-dodec-5-enoyl-[acyl-carrier protein] | cytosol | 1.3.1.9 | NZ_CP042582_1_4193535_4194311 or NZ_CP042582_1_972884_972138 | -
3-oxoacyl-[acyl-carrier-protein] synthase (n-C14:1) | H+ + Malonyl-acyl-carrierprotein- + cis-dodec-5-enoyl-[acyl-carrier protein] => CO2 + ACP + 3-oxo-cis-myristol-7-eoyl-[acyl-carrier protein] | cytosol | 2.3.1.179, 2.3.1.41 | NZ_CP042582_1_1431683_1432903 or NZ_CP042582_1_1912741_1911539 or NZ_CP042582_1_3325721_3324504 or NZ_CP042582_1_3498466_3497210 | -
3-oxoacyl-[acyl-carrier-protein] reductase (n-C14:1) | H+ + NADPH + 3-oxo-cis-myristol-7-eoyl-[acyl-carrier protein] <=> NADP + (R)-3-hydroxy-cis-myristol-7-eoyl-[acyl-carrier protein] | cytosol | 1.1.1.100 | NZ_CP042582_1_3499693_3498959 | -
3-hydroxyacyl-[acyl-carrier-protein] dehydratase (n-C14:1) | (R)-3-hydroxy-cis-myristol-7-eoyl-[acyl-carrier protein] => H2O + trans-3-cis-7-myristoleoyl-[acyl-carrier protein] | cytosol | 4.2.1.59, 4.2.1.58, 4.2.1.60, 4.2.1.61 | - | -
enoyl-[acyl-carrier-protein] reductase (NADH) (n-C14:1) | H+ + NADH + trans-3-cis-7-myristoleoyl-[acyl-carrier protein] <=> NAD + Tetradecenoyl-ACP | cytosol | 1.3.1.9 | NZ_CP042582_1_4193535_4194311 or NZ_CP042582_1_972884_972138 | -
3-oxoacyl-[acyl-carrier-protein] synthase (n-C16:1) | H+ + Malonyl-acyl-carrierprotein- + Tetradecenoyl-ACP => CO2 + ACP + 3-oxo-cis-palm-9-eoyl-[acyl-carrier protein] | cytosol | 2.3.1.179, 2.3.1.41 | NZ_CP042582_1_1431683_1432903 or NZ_CP042582_1_1912741_1911539 or NZ_CP042582_1_3325721_3324504 or NZ_CP042582_1_3498466_3497210 | -
3-oxoacyl-[acyl-carrier-protein] reductase (n-C16:1) | H+ + NADPH + 3-oxo-cis-palm-9-eoyl-[acyl-carrier protein] <=> NADP + (R)-3-hydroxy-cis-palm-9-eoyl-[acyl-carrier protein] | cytosol | 1.1.1.100 | NZ_CP042582_1_3499693_3498959 | -
3-hydroxyacyl-[acyl-carrier-protein] dehydratase (n-C16:1) | (R)-3-hydroxy-cis-palm-9-eoyl-[acyl-carrier protein] => H2O + trans-3-cis-9-palmitoleoyl-[acyl-carrier protein] | cytosol | 4.2.1.59, 4.2.1.58, 4.2.1.60, 4.2.1.61 | - | -
enoyl-[acyl-carrier-protein] reductase (NADH) (n-C16:1) | H+ + NADH + trans-3-cis-9-palmitoleoyl-[acyl-carrier protein] <=> NAD + Hexadecenoyl-ACP | cytosol | 1.3.1.9 | NZ_CP042582_1_4193535_4194311 or NZ_CP042582_1_972884_972138 | -
3-oxoacyl-[acyl-carrier-protein] synthase (n-C18:1) | H+ + Malonyl-acyl-carrierprotein- + Hexadecenoyl-ACP => CO2 + ACP + 3-oxo-cis-vacc-11-enoyl-[acyl-carrier protein] | cytosol | 2.3.1.179, 2.3.1.41 | NZ_CP042582_1_1431683_1432903 or NZ_CP042582_1_1912741_1911539 or NZ_CP042582_1_3325721_3324504 or NZ_CP042582_1_3498466_3497210 | -
3-oxoacyl-[acyl-carrier-protein] reductase (n-C18:1) | H+ + NADPH + 3-oxo-cis-vacc-11-enoyl-[acyl-carrier protein] <=> NADP + (R)-3-hydroxy-cis-vacc-11-enoyl-[acyl-carrier protein] | cytosol | 1.1.1.100 | NZ_CP042582_1_3499693_3498959 | -
3-hydroxyacyl-[acyl-carrier-protein] dehydratase (n-C18:1) | (R)-3-hydroxy-cis-vacc-11-enoyl-[acyl-carrier protein] => H2O + trans-3-cis-11-vacceoyl-[acyl-carrier protein] | cytosol | 4.2.1.59, 4.2.1.58, 4.2.1.60, 4.2.1.61 | - | -
enoyl-[acyl-carrier-protein] reductase (NADH) (n-C18:1) | H+ + NADH + trans-3-cis-11-vacceoyl-[acyl-carrier protein] <=> NAD + Octadecenoyl-ACP | cytosol | 1.3.1.9 | NZ_CP042582_1_4193535_4194311 or NZ_CP042582_1_972884_972138 | -
b-ketoacyl synthetase (Iso-C14:0) | 12 H+ + 8 NADPH + 4 Malonyl-acyl-carrierprotein- + Iso-C6:0 ACP => 4 H2O + 4 CO2 + 8 NADP + 4 ACP + Iso-C14:0 ACP | cytosol | 2.3.1.179, 2.3.1.41 | NZ_CP042582_1_1431683_1432903 or NZ_CP042582_1_1912741_1911539 or NZ_CP042582_1_3325721_3324504 or NZ_CP042582_1_3498466_3497210 | -
b-ketoacyl synthetase (Iso-C15:0) | 12 H+ + 8 NADPH + 4 Malonyl-acyl-carrierprotein- + Iso-C7:0 ACP => 4 H2O + 4 CO2 + 8 NADP + 4 ACP + iso-C15:0 ACP | cytosol | 2.3.1.179, 2.3.1.41 | NZ_CP042582_1_1431683_1432903 or NZ_CP042582_1_1912741_1911539 or NZ_CP042582_1_3325721_3324504 or NZ_CP042582_1_3498466_3497210 | -
b-ketoacyl synthetase (C15:0) | 15 H+ + 10 NADPH + 5 Malonyl-acyl-carrierprotein- + Fatty Acid (n-C5:0 ACP) => 5 H2O + 5 CO2 + 10 NADP + 5 ACP + pentadecanoyl-ACP (n-C15:0ACP) | cytosol | 2.3.1.179, 2.3.1.41 | NZ_CP042582_1_1431683_1432903 or NZ_CP042582_1_1912741_1911539 or NZ_CP042582_1_3325721_3324504 or NZ_CP042582_1_3498466_3497210 | -
b-ketoacyl synthetase (Iso-C16:0) | 15 H+ + 10 NADPH + 5 Malonyl-acyl-carrierprotein- + Iso-C6:0 ACP => 5 H2O + 5 CO2 + 10 NADP + 5 ACP + Iso-C16:0 ACP | cytosol | 2.3.1.179, 2.3.1.41 | NZ_CP042582_1_1431683_1432903 or NZ_CP042582_1_1912741_1911539 or NZ_CP042582_1_3325721_3324504 or NZ_CP042582_1_3498466_3497210 | -
b-ketoacyl synthetase (C17:0) | 18 H+ + 12 NADPH + 6 Malonyl-acyl-carrierprotein- + Fatty Acid (n-C5:0 ACP) => 6 H2O + 6 CO2 + 12 NADP + 6 ACP + heptadecanoyl-ACP (n-C17:0ACP) | cytosol | 2.3.1.179, 2.3.1.41 | NZ_CP042582_1_1431683_1432903 or NZ_CP042582_1_1912741_1911539 or NZ_CP042582_1_3325721_3324504 or NZ_CP042582_1_3498466_3497210 | -
MALONYL-ACPDECARBOX-RXN | H+ + Malonyl-acyl-carrierprotein- => CO2 + Acetyl-ACP | cytosol | 2.3.1.179, 2.3.1.41 | NZ_CP042582_1_1431683_1432903 or NZ_CP042582_1_1912741_1911539 or NZ_CP042582_1_3325721_3324504 or NZ_CP042582_1_3498466_3497210 | -
Acyl-[acyl-carrier-protein]:malonyl-[acyl-carrier-protein] C-acyltransferase (decarboxylating) | H+ + Malonyl-acyl-carrierprotein- + Acetyl-ACP => CO2 + Acetoacetyl-ACP + ACP | cytosol | 2.3.1.179, 2.3.1.41 | NZ_CP042582_1_1431683_1432903 or NZ_CP042582_1_1697096_1695576 or NZ_CP042582_1_1912741_1911539 or NZ_CP042582_1_1995473_1993839 or NZ_CP042582_1_2421667_2423262 or NZ_CP042582_1_289610_288066 or NZ_CP042582_1_3019365_3018400 or NZ_CP042582_1_3287269_3285674 or NZ_CP042582_1_3325721_3324504 or NZ_CP042582_1_3498466_3497210 or NZ_CP042582_1_4995552_4996958 or NZ_CP042582_1_5306979_5308640 or NZ_CP042582_1_5761636_5760167 | -